A KEGG organism pathway
Organism: Piscinibacter gummiphilus (Prokaryotes > Bacteria > Betaproteobacteria > Piscinibacter)
The steps and any description are KEGG's general ones. This genome's genes are matched to them by orthology.

Reactions:
- 3-Hydroxyanthranilate => Cinnavalininate. 2 3-Hydroxyanthranilate + 4 Oxygen <=> Cinnavalininate + 2 Superoxide + 2 Hydrogen peroxide + 2 H+ (R02670, EC 1.11.1.21, 1.11.1.6). Catalysed by catalase: A4W93_00930, A4W93_27265; catalase-peroxidase: A4W93_27270.
- Indole-3-acetaldehyde => Indole-3-acetate. Indole-3-acetaldehyde + NAD+ + H2O <=> Indole-3-acetate + NADH + H+ (R02678, EC 1.2.1.3). Catalysed by aldehyde dehydrogenase (NAD+): A4W93_01495, A4W93_01725, A4W93_18540, A4W93_26880.
- (Indol-3-yl)acetamide => Indole-3-acetate. (Indol-3-yl)acetamide + H2O <=> Indole-3-acetate + Ammonia (R03096, EC 3.5.1.4). Catalysed by amidase: amiE (A4W93_02305), A4W93_03810, A4W93_08795, A4W93_10900, A4W93_16150.
- 3-Indoleacetonitrile => Indole-3-acetate. 3-Indoleacetonitrile + 2 H2O <=> Indole-3-acetate + Ammonia (R03093, EC 3.5.5.1). Catalysed by nitrilase: A4W93_02370.
- 2-Oxoadipate => Glutaryl-CoA. 2-Oxoadipate + CoA + NAD+ <=> Glutaryl-CoA + CO2 + NADH + H+ (R01933, EC 1.2.1.-). Catalysed by dihydrolipoyl dehydrogenase: A4W93_10420, A4W93_12825; 2-oxoglutarate dehydrogenase E2 component (dihydrolipoamide succinyltransferase): A4W93_12820.
- Glutaryl-CoA => Crotonoyl-CoA. Glutaryl-CoA + Electron-transferring flavoprotein <=> Crotonoyl-CoA + Reduced electron-transferring flavoprotein + CO2 (R02488, EC 1.3.8.6). Catalysed by glutaryl-CoA dehydrogenase: A4W93_24830.
- Crotonoyl-CoA => (S)-3-Hydroxybutanoyl-CoA. (S)-3-Hydroxybutanoyl-CoA <=> Crotonoyl-CoA + H2O (R03026, EC 4.2.1.17). Catalysed by enoyl-CoA hydratase: A4W93_07295; 3-hydroxyacyl-CoA dehydrogenase / enoyl-CoA hydratase / 3-hydroxybutyryl-CoA epimerase / enoyl-CoA isomerase: fadB (A4W93_07265).
- (S)-3-Hydroxybutanoyl-CoA => Acetoacetyl-CoA. (S)-3-Hydroxybutanoyl-CoA + NAD+ <=> Acetoacetyl-CoA + NADH + H+ (R01975, EC 1.1.1.35). Catalysed by 3-hydroxyacyl-CoA dehydrogenase / enoyl-CoA hydratase / 3-hydroxybutyryl-CoA epimerase / enoyl-CoA isomerase: fadB.
- Acetoacetyl-CoA => Acetyl-CoA. 2 Acetyl-CoA <=> CoA + Acetoacetyl-CoA (R00238, EC 2.3.1.9). Catalysed by acetyl-CoA C-acetyltransferase: A4W93_07075, A4W93_07250, A4W93_10490, A4W93_17650, A4W93_24835.
- 5-Hydroxyindoleacetaldehyde => 5-Hydroxyindoleacetate. 5-Hydroxyindoleacetaldehyde + NAD+ + H2O <=> 5-Hydroxyindoleacetate + H+ + NADH (R04903, EC 1.2.1.3). Catalysed by aldehyde dehydrogenase (NAD+): A4W93_01495, A4W93_01725, A4W93_18540, A4W93_26880.

This pathway is Tryptophan metabolism - Piscinibacter gummiphilus.
KEGG pathway rgu00380
Class: Metabolism > Amino acid metabolism
